RNA biosynthesis > organelle machinery > RNA polymerase activities > plastid-encoded RNA polymerase (PEP) complex > essential co-factor components > component PAP1/TAC3
Schrenkiella parvula, MapMan bin assignment (PLAZA 5.0)

Identifier: 15.6.1.2.2.1
Parent bin: RNA biosynthesis > organelle machinery > RNA polymerase activities > plastid-encoded RNA polymerase (PEP) complex > essential co-factor components

Genes assigned to this bin (1):
- Sp3g03170
